Lipoprotein biosynthesis (diacylglyceryl transfer) in Jeotgalicoccus halotolerans

Class: Protein modification. Proteins placed by automatic annotation (unreviewed entries).

Member: phosphatidylglycerol--prolipoprotein diacylglyceryl transferase (EC 2.5.1.145). Genes: lgt (DFR63_2272, A0A3E0ARN8)
  L-cysteinyl-[prolipoprotein] + a 1,2-diacyl-sn-glycero-3-phospho-(1'-sn-glycerol) = an S-1,2-diacyl-sn-glyceryl-L-cysteinyl-[prolipoprotein] + sn-glycerol 1-phosphate + H(+) [RHEA:56712]
